One subsystem of Worm-GEM, a genome-scale metabolic model of Caenorhabditis elegans, version 2.1.0: 58 reactions and 15 genes.

1. fatty acyl-CoA desaturase (N-C18:2CoA -> N-C18:3CoA), EC 1.14.19.1
   H+ + linolenoyl-CoA + NADH + O2 → (6Z,9Z,12Z,15Z)-octadecatetraenoyl-CoA + 2 H2O + NAD+  (cytosol)
   Genes: fat-3

2. fatty-acyl-CoA elongation (N-C20:4CoA), EC 2.3.1.86
   (6Z,9Z,12Z,15Z)-octadecatetraenoyl-CoA + 5 H+ + malonyl-CoA + 4 NADPH + O2 → (8Z,11Z,14Z,17Z)-eicosatetraenoyl-CoA + CO2 + CoA + 3 H2O + 4 NADP+  (cytosol)
   Genes: elo-3
   Evidence: PMID 11138005, 15189125

3. fatty acyl-CoA desaturase (N-C20:4CoA -> N-C20:5CoA), EC 1.14.19.1
   (8Z,11Z,14Z,17Z)-eicosatetraenoyl-CoA + H+ + NADH + O2 → (5Z,8Z,11Z,14Z,17Z)-eicosapentaenoyl-CoA + 2 H2O + NAD+  (cytosol)
   Genes: fat-4

4. fatty-acyl-CoA elongation (N-C20:5CoA), EC 2.3.1.86
   (5Z,8Z,11Z,14Z,17Z)-eicosapentaenoyl-CoA + 5 H+ + malonyl-CoA + 4 NADPH + O2 → (7Z,10Z,13Z,16Z,19Z)-docosapentaenoyl-CoA + CO2 + CoA + 3 H2O + 4 NADP+  (cytosol)
   Genes: elo-3
   Evidence: PMID 11138005, 15189125

5. fatty acyl-CoA desaturase (N-C18:2CoA -> N-C18:3CoA), EC 1.14.19.3
   H+ + linoleoyl-CoA + NADH + O2 → gamma-linolenoyl-CoA + 2 H2O + NAD+  (cytosol)
   Genes: fat-3 or fat-4

6. fatty-acyl-CoA elongation (N-C18:3CoA), EC 2.3.1.86
   gamma-linolenoyl-CoA + 5 H+ + malonyl-CoA + 4 NADPH + O2 → CO2 + CoA + dihomo-gamma-linolenoyl-CoA + 3 H2O + 4 NADP+  (cytosol)
   Genes: elo-3
   Evidence: PMID 11138005, 15189125

7. fatty acyl-CoA desaturase (N-C20:3CoA -> N-C20:4CoA), EC 1.14.19.1
   dihomo-gamma-linolenoyl-CoA + H+ + NADH + O2 → arachidonoyl-CoA + 2 H2O + NAD+  (cytosol)
   Genes: fat-4

8. fatty-acyl-CoA elongation (N-C20:4CoA), EC 2.3.1.86
   arachidonoyl-CoA + 5 H+ + malonyl-CoA + 4 NADPH + O2 → (7Z,10Z,13Z,16Z)-docosatetraenoyl-CoA + CO2 + CoA + 3 H2O + 4 NADP+  (cytosol)
   Genes: elo-3
   Evidence: PMID 11138005, 15189125

9. fatty acyl-CoA desaturase (N-C22:4CoA -> N-C22:5CoA), EC 1.14.19.1
   (7Z,10Z,13Z,16Z)-docosatetraenoyl-CoA + H+ + NADH + O2 → (4Z,7Z,10Z,13Z,16Z)-docosapentaenoyl-CoA + 2 H2O + NAD+  (peroxisome)

10. fatty acyl-CoA desaturase (N-C22:5CoA -> N-C22:6CoA), EC 1.14.19.1
   (7Z,10Z,13Z,16Z,19Z)-docosapentaenoyl-CoA + H+ + NADH + O2 → (4Z,7Z,10Z,13Z,16Z,19Z)-docosahexaenoyl-CoA + 2 H2O + NAD+  (peroxisome)

11. palmitoyl-CoA hydrolase, EC 3.1.2.2, 3.1.2.22
   H2O + palmitoyl-CoA → CoA + H+ + palmitate  (peroxisome)
   Genes: T05E7.1 or ppt-1 or C31H5.6
   Evidence: PMID 10092594, 6151837

12. fatty acyl-CoA synthase (N-C8:0CoA), lumped reaction, EC 2.3.1.86
   acetyl-CoA + 9 H+ + 3 malonyl-CoA + 6 NADPH → 3 CO2 + 3 CoA + 3 H2O + 6 NADP+ + octanoyl-CoA  (cytosol)
   Genes: fasn-1
   Evidence: PMID 11756679, 15507492, 2669958

13. fatty acyl-CoA synthase (N-C10:0CoA), EC 2.3.1.86
   3 H+ + malonyl-CoA + 2 NADPH + octanoyl-CoA → CO2 + CoA + decanoyl-CoA + H2O + 2 NADP+  (cytosol)
   Evidence: PMID 11756679, 15507492, 2669958

14. fatty-acyl-CoA synthase (N-C12:0CoA), EC 2.3.1.86
   decanoyl-CoA + 3 H+ + malonyl-CoA + 2 NADPH → CO2 + CoA + H2O + lauroyl-CoA + 2 NADP+  (cytosol)
   Evidence: PMID 11756679, 15507492

15. fatty-acyl-CoA synthase (N-C14:0CoA), EC 2.3.1.86
   3 H+ + lauroyl-CoA + malonyl-CoA + 2 NADPH → CO2 + CoA + H2O + myristoyl-CoA + 2 NADP+  (cytosol)
   Evidence: PMID 11756679, 15507492, 2669958

16. fatty-acyl-CoA synthase (N-C16:0CoA), EC 2.3.1.86
   3 H+ + malonyl-CoA + myristoyl-CoA + 2 NADPH → CO2 + CoA + H2O + 2 NADP+ + palmitoyl-CoA  (cytosol)
   Evidence: PMID 11756679, 15507492, 2669958

17. palmitoyl-CoA desaturase (N-C16:0CoA -> N-C16:1CoA), EC 1.14.19.1
   H+ + NADH + O2 + palmitoyl-CoA → 2 H2O + NAD+ + palmitoleoyl-CoA  (cytosol)
   Genes: fat-5 or fat-6 or fat-7
   Evidence: PMID 14967823

18. acetyl-CoA C-acyltransferase (malonyl-CoA), EC 2.3.1.16
   H+ + malonyl-CoA + palmitoleoyl-CoA → CO2 + CoA + 3-oxo-cis-9-octadecenoyl-CoA  (cytosol)
   Genes: elo-3
   Evidence: PMID 10970790

19. acetyl-CoA C-acyltransferase (3-oxo-cis-9-octadecenoyl-CoA), EC 2.3.1.16
   H+ + NADPH + 3-oxo-cis-9-octadecenoyl-CoA ⇌ NADP+ + 3(S)-hydroxy-cis-9-octadecenoyl-CoA  (cytosol)
   Evidence: PMID 10970790

20. enoyl-CoA hydratase (3(S)-hydroxy-cis-9-octadecenoyl-CoA), EC 4.2.1.17
   3(S)-hydroxy-cis-9-octadecenoyl-CoA ⇌ H2O + trans,cis-2,9-octadecadienoyl-CoA  (cytosol)
   Evidence: PMID 10970790, 11567032, 2114179

21. alpha-methylacyl-CoA racemase (trans,cis-2,9-octadecadienoyl-CoA), EC 5.1.99.4
   H+ + NADPH + trans,cis-2,9-octadecadienoyl-CoA ⇌ NADP+ + oleoyl-CoA  (cytosol)
   Evidence: PMID 10970790

22. fatty acyl-CoA desaturase (N-C18:1CoA -> N-C18:2CoA), EC 1.14.19.3
   H+ + NADH + O2 + oleoyl-CoA → (6Z,9Z)-octadecadienoyl-CoA + 2 H2O + NAD+  (cytosol)
   Genes: fat-3

23. fatty-acyl-CoA synthase (N-C18:0CoA), EC 2.3.1.86
   3 H+ + malonyl-CoA + 2 NADPH + palmitoyl-CoA → CO2 + CoA + H2O + 2 NADP+ + stearoyl-CoA  (cytosol)
   Evidence: PMID 11756679, 15507492, 2669958

24. stearoyl-CoA desaturase (N-C18:0CoA -> N-C18:1CoA), EC 1.14.19.1
   H+ + NADH + O2 + stearoyl-CoA → 2 H2O + NAD+ + oleoyl-CoA  (cytosol)
   Genes: fat-5 or fat-6 or fat-7
   Evidence: PMID 14967823

25. stearoyl-CoA desaturase (N-C18:0CoA -> N-C18:1CoA), EC 1.14.19.1
   H+ + NADH + O2 + stearoyl-CoA → 2 H2O + NAD+ + 11-octadecenoyl-CoA  (cytosol)
   Genes: fat-5 or fat-6 or fat-7
   Evidence: PMID 14967823

26. fatty acyl-CoA desaturase (N-C18:1CoA -> N-C18:2CoA), EC 1.14.19.1
   H+ + NADH + O2 + 11-octadecenoyl-CoA → (6Z,9Z)-octadecadienoyl-CoA + 2 H2O + NAD+  (cytosol)
   Genes: fat-3

27. stearoyl-CoA desaturase (N-C18:0CoA -> N-C18:1CoA), EC 1.14.19.1
   H+ + NADH + O2 + stearoyl-CoA → (2E)-octadecenoyl-CoA + 2 H2O + NAD+  (cytosol)
   Genes: fat-5 or fat-6 or fat-7
   Evidence: PMID 14967823

28. fatty acyl-CoA desaturase (N-C18:1CoA -> N-C18:2CoA), EC 1.14.19.3
   (2E)-octadecenoyl-CoA + H+ + NADH + O2 → (6Z,9Z)-octadecadienoyl-CoA + 2 H2O + NAD+  (cytosol)
   Genes: fat-3

29. Desaturation of Myristic Acid to 9-Tetradecenoic Acid, EC 1.14.19.1
   H+ + myristoyl-CoA + NADH + O2 → 2 H2O + NAD+ + tetradecenoyl-CoA (N-C14:1)  (cytosol)
   Genes: fat-3

30. B-Ketoacyl Synthetase (Palmitate, N-C16:0), EC 2.3.1.85
   acetyl-CoA + 20 H+ + 7 malonyl-CoA + 14 NADPH → 7 CO2 + 8 CoA + 6 H2O + 14 NADP+ + palmitate  (cytosol)
   Evidence: PMID 11756679, 15507492, 2669958

31. Fas180, EC 2.7.1.91
   3 H+ + malonyl-CoA + 2 NADPH + palmitate → CO2 + CoA + H2O + 2 NADP+ + stearate  (cytosol)
   Evidence: PMID 22041191

32. dodecanoyl-[acyl-carrier-protein] hydrolase, EC 3.1.2.14, 3.1.2.21
   dodecanoyl-[ACP] + H2O → [ACP] + H+ + lauric acid  (cytosol)
   Genes: fasn-1

33. acetyl-CoA:[acyl-carrier-protein] S-acetyltransferase, EC 2.3.1.85
   [ACP] + acetyl-CoA → acetyl-[ACP] + CoA  (cytosol)
   Genes: fasn-1
   Evidence: PMID 11750882, 4452359, 6137188, 7567999, 7834997, 8962082

34. Malonyl-CoA:[acyl-carrier-protein] S-malonyltransferase, EC 2.3.1.85, 2.3.1.39
   [ACP] + malonyl-CoA → CoA + malonyl-[ACP]  (cytosol)
   Genes: mcat-1 or fasn-1
   Evidence: PMID 11750882, 12882974, 4452359, 6137188, 7567999, 7834997, 8962082

35. 3-Oxoacyl-Acp Synthase, Mitochondrial Polyunsaturated Fatty Acid Biosynthesis, EC 2.3.1.85
   H+ + hexadecanoyl-[ACP] + malonyl-[ACP] → [ACP] + CO2 + 3-Oxostearoyl-ACP  (cytosol)
   Genes: F10G8.9
   Evidence: PMID 11750882, 4452359, 6137188, 7567999, 7834997, 8962082

36. Fatty Acid Synthase Polyunsaturated Fatty Acid Biosynthesis, EC 2.3.1.85
   H+ + NADPH + 3-Oxostearoyl-ACP → NADP+ + 3-Hydroxystearoyl-ACP  (cytosol)
   Genes: fasn-1
   Evidence: PMID 11750882, 4452359, 6137188, 7567999, 7834997, 8962082

37. Fatty Acid Synthase Polyunsaturated Fatty Acid Biosynthesis, EC 2.3.1.85
   3-Hydroxystearoyl-ACP → H2O + (2E)-Octadecenoyl-ACP  (cytosol)
   Genes: fasn-1
   Evidence: PMID 7567999

38. Fatty Acid Synthase Polyunsaturated Fatty Acid Biosynthesis, EC 2.3.1.85
   H+ + NADPH + (2E)-Octadecenoyl-ACP → NADP+ + Stearoyl-ACP  (cytosol)
   Genes: fasn-1
   Evidence: PMID 7567999

39. tetradecanoyl-[acyl-carrier protein] hydrolase, EC 3.1.2.14, 2.3.1.85
   H2O + tetradecanoyl-[ACP] → [ACP] + H+ + myristic acid  (cytosol)
   Genes: fasn-1

40. hexadecanoyl-[acyl-carrier protein] hydrolase, EC 3.1.2.14, 2.3.1.85
   H2O + hexadecanoyl-[ACP] → [ACP] + H+ + palmitate  (cytosol)
   Genes: fasn-1
   Evidence: PMID 7567999

41. oleoyl-[acyl-carrier-protein] hydrolase (tridecanoyl-[ACP]), EC 3.1.2.14, 2.3.1.85
   H2O + tridecanoyl-[ACP] → [ACP] + H+ + tridecylic acid  (cytosol)
   Genes: fasn-1

42. oleoyl-[acyl-carrier-protein] hydrolase (pentadecanoyl-[ACP]), EC 3.1.2.14, 2.3.1.85
   H2O + pentadecanoyl-[ACP] → [ACP] + H+ + pentadecylic acid  (cytosol)
   Genes: fasn-1

43. oleoyl-[acyl-carrier-protein] hydrolase (heptadecanoyl-[ACP]), EC 3.1.2.14, 2.3.1.85
   H2O + heptadecanoyl-[ACP] → [ACP] + H+ + margaric acid  (cytosol)
   Genes: fasn-1

44. palmitoyl-CoA hydrolase, EC 3.1.2.2
   H2O + stearoyl-CoA ⇌ CoA + H+ + stearate  (mitochondria)
   Genes: T05E7.1
   Evidence: PMID 10092594, 10578051, 16103133, 16940157, 9153233

45. palmitoyl-CoA hydrolase, EC 3.1.2.2
   H2O + stearoyl-CoA ⇌ CoA + H+ + stearate  (peroxisome)
   Genes: C37H5.13 or F25E2.3 or T05E7.1
   Evidence: PMID 10092594, 10578051, 16103133, 16940157, 9153233

46. (2E)-docosenoyl-CoA reduction
   (2E)-docosenoyl-CoA + H+ + NADPH ⇌ docosanoyl-CoA + NADP+  (nucleus)
   Evidence: PMID 10479480

47. palmitoyl-CoA hydrolase, EC 3.1.2.2
   eicosanoyl-CoA + H2O ⇌ CoA + eicosanoate + H+  (mitochondria)
   Genes: T05E7.1
   Evidence: PMID 10092594, 10578051, 16103133, 16940157, 9153233

48. palmitoyl-CoA hydrolase, EC 3.1.2.2
   eicosanoyl-CoA + H2O ⇌ CoA + eicosanoate + H+  (peroxisome)
   Genes: C37H5.13 or F25E2.3 or T05E7.1
   Evidence: PMID 10092594, 10578051, 16103133, 16940157, 9153233

49. palmitoyl-CoA hydrolase, EC 3.1.2.2
   docosanoyl-CoA + H2O ⇌ behenic acid + CoA + H+  (mitochondria)
   Genes: T05E7.1
   Evidence: PMID 10092594, 10578051, 16103133, 16940157, 9153233

50. palmitoyl-CoA hydrolase, EC 3.1.2.2
   docosanoyl-CoA + H2O ⇌ behenic acid + CoA + H+  (peroxisome)
   Genes: C37H5.13 or F25E2.3 or T05E7.1
   Evidence: PMID 10092594, 10578051, 16103133, 16940157, 9153233

51. palmitoyl-CoA hydrolase, EC 3.1.2.2
   H2O + tetracosanoyl-CoA ⇌ CoA + H+ + lignocerate  (mitochondria)
   Genes: T05E7.1
   Evidence: PMID 10092594, 10578051, 16103133, 16940157, 9153233

52. palmitoyl-CoA hydrolase, EC 3.1.2.2
   H2O + tetracosanoyl-CoA ⇌ CoA + H+ + lignocerate  (peroxisome)
   Genes: C37H5.13 or F25E2.3 or T05E7.1
   Evidence: PMID 10092594, 10578051, 16103133, 16940157, 9153233

53. very-long-chain 3-oxoacyl-CoA synthase (malonyl-CoA), EC 2.3.1.199
   H+ + malonyl-CoA + palmitoyl-CoA → 3-oxooctadecanoyl-CoA + CO2 + CoA  (endoplasmic reticulum)
   Genes: elo-3
   Evidence: PMID 10479480

54. anaphase promoting complex ((2E)-octadecenoyl-CoA), EC 2.7.4.6
   (2E)-octadecenoyl-CoA + H+ + NADPH ⇌ NADP+ + stearoyl-CoA  (nucleus)
   Genes: apc-11
   Evidence: PMID 10479480

55. ELOVL fatty acid elongase (malonyl-CoA), EC 2.3.1.199
   H+ + malonyl-CoA + oleoyl-CoA → 3-oxo-11-cis-eicosenoyl-CoA + CO2 + CoA  (endoplasmic reticulum)
   Genes: elo-3
   Evidence: PMID 10970790

56. ELOVL fatty acid elongase ((11Z)-eicosenoyl-CoA), EC 2.3.1.199
   (11Z)-eicosenoyl-CoA + H+ + malonyl-CoA → 3-oxo-13cis-docosenoyl-CoA + CO2 + CoA  (endoplasmic reticulum)
   Genes: elo-3
   Evidence: PMID 10970790

57. ELOVL fatty acid elongase ((13Z)-docosenoyl-CoA), EC 2.3.1.199
   (13Z)-docosenoyl-CoA + H+ + malonyl-CoA → 3-oxo-cis-15-tetracosaenoyl-CoA + CO2 + CoA  (endoplasmic reticulum)
   Genes: elo-3
   Evidence: PMID 10970790

58. acetyl-CoA C-acyltransferase (malonyl-CoA), EC 2.3.1.16
   H+ + malonyl-CoA + palmitoleoyl-CoA → CO2 + CoA + 3-oxo-cis-9-octadecenoyl-CoA  (endoplasmic reticulum)
   Genes: elo-3
   Evidence: PMID 10970790

Subsystem: Fatty acid biosynthesis